A KEGG organism pathway
Organism: Brevibacterium koreense (Prokaryotes > Bacteria > Actinomycetota > Brevibacterium)
Projected from a reference pathway through KEGG orthologs, so not all of it need apply to this organism.

## Reactions
  L-Tryptophan => L-Formylkynurenine. L-Tryptophan + Oxygen <=> L-Formylkynurenine (R00678, EC 1.13.11.11). Catalysed by tryptophan 2,3-dioxygenase: AAFP32_13790.
  3-Hydroxy-L-kynurenine => 3-Hydroxyanthranilate. 3-Hydroxy-L-kynurenine + H2O <=> 3-Hydroxyanthranilate + L-Alanine (R02668, EC 3.7.1.3). Catalysed by kynureninase: kynU (AAFP32_15810).
  3-Hydroxyanthranilate => Cinnavalininate. 2 3-Hydroxyanthranilate + 4 Oxygen <=> Cinnavalininate + 2 Superoxide + 2 Hydrogen peroxide + 2 H+ (R02670, EC 1.11.1.21, 1.11.1.6). Catalysed by catalase: AAFP32_02695; catalase-peroxidase: katG (AAFP32_04770).
  Indole-3-acetaldehyde => Indole-3-acetate. Indole-3-acetaldehyde + NAD+ + H2O <=> Indole-3-acetate + NADH + H+ (R02678, EC 1.2.1.3). Catalysed by aldehyde dehydrogenase (NAD+): AAFP32_02585, AAFP32_13755.
  (Indol-3-yl)acetamide => Indole-3-acetate. (Indol-3-yl)acetamide + H2O <=> Indole-3-acetate + Ammonia (R03096, EC 3.5.1.4). Catalysed by amidase: AAFP32_03585, AAFP32_08195, AAFP32_14660, AAFP32_15930.
  3-Indoleacetonitrile => Indole-3-acetate. 3-Indoleacetonitrile + 2 H2O <=> Indole-3-acetate + Ammonia (R03093, EC 3.5.5.1). Catalysed by nitrilase: AAFP32_00740.
  L-Formylkynurenine => Formylanthranilate. L-Formylkynurenine + H2O <=> Formylanthranilate + L-Alanine (R03936, EC 3.7.1.3). Catalysed by kynureninase: kynU.
  L-Kynurenine => Anthranilate. L-Kynurenine + H2O <=> Anthranilate + L-Alanine (R00987, EC 3.7.1.3). Catalysed by kynureninase: kynU.
  2-Oxoadipate => Glutaryl-CoA. 2-Oxoadipate + CoA + NAD+ <=> Glutaryl-CoA + CO2 + NADH + H+ (R01933, EC 1.2.1.-). Catalysed by dihydrolipoyl dehydrogenase: lpdA (AAFP32_08025).
  Glutaryl-CoA => Crotonoyl-CoA. Glutaryl-CoA + Electron-transferring flavoprotein <=> Crotonoyl-CoA + Reduced electron-transferring flavoprotein + CO2 (R02488, EC 1.3.8.6). Catalysed by glutaryl-CoA dehydrogenase: AAFP32_02795, AAFP32_10705.
  Crotonoyl-CoA => (S)-3-Hydroxybutanoyl-CoA. (S)-3-Hydroxybutanoyl-CoA <=> Crotonoyl-CoA + H2O (R03026, EC 4.2.1.17). Catalysed by enoyl-CoA hydratase: AAFP32_05020; 3-hydroxyacyl-CoA dehydrogenase / enoyl-CoA hydratase / 3-hydroxybutyryl-CoA epimerase: AAFP32_03870.
  (S)-3-Hydroxybutanoyl-CoA => Acetoacetyl-CoA. (S)-3-Hydroxybutanoyl-CoA + NAD+ <=> Acetoacetyl-CoA + NADH + H+ (R01975, EC 1.1.1.35). Catalysed by 3-hydroxyacyl-CoA dehydrogenase / enoyl-CoA hydratase / 3-hydroxybutyryl-CoA epimerase: AAFP32_03870.
  Acetoacetyl-CoA => Acetyl-CoA. 2 Acetyl-CoA <=> CoA + Acetoacetyl-CoA (R00238, EC 2.3.1.9). Catalysed by acetyl-CoA C-acetyltransferase: AAFP32_00475, AAFP32_03865, AAFP32_07245, AAFP32_08450, AAFP32_15680.
  5-Hydroxyindoleacetaldehyde => 5-Hydroxyindoleacetate. 5-Hydroxyindoleacetaldehyde + NAD+ + H2O <=> 5-Hydroxyindoleacetate + H+ + NADH (R04903, EC 1.2.1.3). Catalysed by aldehyde dehydrogenase (NAD+): AAFP32_02585, AAFP32_13755.

Name of this pathway: Tryptophan metabolism - Brevibacterium koreense
KEGG pathway bkr00380
Class: Metabolism > Amino acid metabolism
